superpathway of pyrimidine nucleobases salvage

Organism: Manihot esculenta
Source: CassavaCyc table of unknown date (computationally predicted pathway/genome database)

Steps:
[pyrimidine nucleobases salvage I]
1. 5-phospho-α-D-ribose 1-diphosphate + uracil => diphosphate + UMP (EC 2.4.2.9; URACIL-PRIBOSYLTRANS-RXN)
   enzyme: uracil phosphoribosyltransferase, encoded by Manes.05G202600, Manes.09G096300, Manes.15G152400, Manes.15G159500
[UTP and CTP de novo biosynthesis]
2. ATP + UMP => ADP + UDP (EC 2.7.4.22, 2.7.4.14; RXN-12002)
   enzyme: UMP kinase, encoded by Manes.02G200000, Manes.05G059600, Manes.07G092200, Manes.09G061000, Manes.12G152500, Manes.14G034500, Manes.14G090800
3. ATP + UDP => ADP + UTP (EC 2.7.4.6; UDPKIN-RXN)
   enzyme: UDP kinase, encoded by Manes.14G055000, Manes.06G115500, Manes.05G056000
   enzyme: nucleoside-diphosphate kinase, encoded by Manes.14G034500, Manes.04G147100, Manes.02G009500, Manes.01G273800, Manes.01G048900
4. ATP + UTP + L-glutamine + H2O => 2 H+ + ADP + phosphate + CTP + L-glutamate (EC 6.3.4.2; CTPSYN-RXN)
   enzyme: CTP synthase, encoded by Manes.16G061200, Manes.16G055100, Manes.05G001700, Manes.03G076400, Manes.01G225700

Genes (23): Manes.05G202600, Manes.09G096300, Manes.15G152400, Manes.15G159500, Manes.02G200000, Manes.05G059600, Manes.07G092200, Manes.09G061000, Manes.12G152500, Manes.14G034500, Manes.14G090800, Manes.14G055000, Manes.06G115500, Manes.05G056000, Manes.04G147100, Manes.02G009500, Manes.01G273800, Manes.01G048900, Manes.16G061200, Manes.16G055100, Manes.05G001700, Manes.03G076400, Manes.01G225700

Identifier: PWY-7208
Pathway class: Pyrimidine Nucleotide Salvage
Sub-pathways: pyrimidine nucleobases salvage I; UTP and CTP de novo biosynthesis
Evidence in the reference record: computational

Summary (from the reference record of this pathway):
General Background The essential ribonucleoside triphosphates (UTP and CTP) can be synthesized either de novo (see superpathway of pyrimidine ribonucleotides de novo biosynthesis) or by utilizing free pyrimidine bases (uracil and cytosine) or their nucleosides (uridine and cytidine) by importing them from the environment. Both free bases and nucleosides can be imported into the cell by specialized transporters [PMID 8982282, 22616996, 22857534]. On the other hand, nucleotides (which are phosphorylated) can not be imported due to their negative charge, and thus can not be salvaged from the environment. Salvage is very important for many types of organisms and cells. Studies with the plant Arabidopsis thaliana showed that uracil salvage is necessary for early development [PMID 19563437] and that uridine salvage plays a crucial role in photoassimilate allocation and partioning [PMID 21828290]. The inability to salvage uracil caused a light-dependent dramatic pale-green to albino phenotype, dwarfism and the inability to produce viable progeny in loss-of-function mutants [PMID 19563437]. In mammals it is generally accepted that only the liver and kidney maintain de novo pyrimidine and purine synthesis, and supply other tissues and organs, including the brain, with pyrimidine nucleosides (mainly uridine) and purine nucleosides and bases for nucleotide synthesis [PMID 11782482, 15772079, 16769123]. Any of the pyrimidine bases and pyrimidine nucleosides can in theory serve as a total source of pyrimidine for ribonucleoside triphosphates biosynthesis (and subsequently for deoxyribonucleoside triphosphates synthesis). It is well documented that yeast prefer to salvage nucleobases, while animals prefer the salvage of nucleosides. About This Pathway The key enzyme in the salvage of the pyrimidine nucleobase uracil is (uracil phosphoribosyltransferase (EC 2.4.2.9) (UPRT), which transfers a phosphoribosyl group from 5-phospho-α-D-ribose 1-diphosphate (PRPP) to uracil, generating UMP in a single step. The enzyme is found in archaea, bacteria, lower eukaryotes and plants [PMID 16660311, 216696, 2189783, 8856065, 11773618, 14658380]. This pathway was shown to be the major route for uracil salvage in potato tubers [PMID 12244448]. Mammals lack the enzyme, and thereby are unable to perform the one-step salvage of uracil [PMID 15685165] and are limited to recycling pyrimidine nucleosides via uridine kinases (see pyrimidine ribonucleosides salvage I). Some archaea, bacteria and lower eukaryotes that possess the enzyme cytosine deaminase (EC 3.5.4.1) are also able to salvage exogenously supplied cytosine by converting it to uracil (see pyrimidine nucleobases salvage II). Once the nucleobases are converted to UMP, it can be phosphorylated to form the RNA building blocks UTP and CTP by the enzymes that participate in the de novo biosynthetic pathway, as described in the pathway UTP and CTP de novo biosynthesis.
